Organism: Physcomitrium patens
Source: MapMan bin assignment (PLAZA 5.0)

Genes assigned to this bin (2):
- LOC112284213 (cell division cycle protein 27 homolog B)
- LOC112288284 (cell division cycle protein 27 homolog B)

MapMan bin: Cell cycle organisation > mitosis and meiosis > metaphase to anaphase transition > Anaphase-Promoting Complex/Cyclosome (APC/C)-dependent ubiquitination > APC/C E3 ubiquitin protein ligase complex > arc lamp subcomplex > component APC3
Identifier: 13.3.3.1.1.2.1
Parent bin: Cell cycle organisation > mitosis and meiosis > metaphase to anaphase transition > Anaphase-Promoting Complex/Cyclosome (APC/C)-dependent ubiquitination > APC/C E3 ubiquitin protein ligase complex > arc lamp subcomplex
